MapMan bin: Protein modification > phosphorylation > TKL protein kinase superfamily > protein kinase (LRR-I)
Species: Cenchrus purpureus
Database: MapMan bin assignment (PLAZA 5.0)
Identifier: 18.4.1.1
Parent bin: Protein modification > phosphorylation > TKL protein kinase superfamily

Genes assigned to this bin (7):
GWHGAORA005721, GWHGAORA030030, GWHGAORA035763, GWHGAORA039970, GWHGAORA043164, GWHGAORA046413, GWHGAORA056697
